Hydnum rufescens UP504 v2.0 (Hydru2)

Carbohydrate-active enzymes of this genome, by CAZy family (JGI protein ids).
Taxonomy ID: 1448309
Lineage: cellular organisms; Eukaryota; Opisthokonta; Fungi; Dikarya; Basidiomycota; Agaricomycotina; Agaricomycetes; Agaricomycetes incertae sedis; Cantharellales; Hydnaceae; Hydnum; Hydnum rufescens
PMID: 33046698
Glycoside Hydrolases (GH) in 122 proteins; GlycosylTransferases (GT) in 75 proteins; Polysaccharide Lyases (PL) in 17 proteins; Carbohydrate Esterases (CE) in 16 proteins; Auxiliary Activitys (AA) in 49 proteins; Carbohydrate-Binding Modules (CBM) in 31 proteins

GH2
  1287247
GH3
  1346677
  1391342
  1292010
  1348529
  1371944
  1363763
  1490565
  1391346
  1348541
  110095
  1372934
  1300775
GH5
  1342441
  1311832
  1388131
  1351237
  1298139
  1385038
  1372568
  1377051
  1378499
  1297834
  1301744
  1329702
  1358060
GH7
  1371093
GH9
  1341127
GH13
  1373446
  1372428
  1373891
  37996
  1325451
  1345858
  1345318
  1372874
GH13+GH133
  1313733
GH13+GT5
  1376044
GH15
  1395159
GH15+CBM20
  1337424
GH16
  1331062
  1312982
  582294
  1326022
  1372850
  1484166
  1306351
  1298518
  1361291
  1297392
  376139
  1331298
  1399645
  1208002
  1372150
  1376455
  402914
  1332302
  1372538
  1297383
GH17
  1304664
  1346883
GH18
  1391875
  1402833
  1388218
  1057410
  1365164
  1339080
  1337183
  1320631
  1371901
GH18+CBM5
  1301227
  1351242
  225523
GH20
  556584
GH23
  1292038
GH27
  1371062
GH29
  1390128
GH30
  1381893
  1395516
GH31
  1338906
  1376793
GH35
  1349454
GH37
  1365409
  1452456
  1416729
GH38
  1341223
GH45
  1325158
GH47
  1392697
  1440819
  1484503
  1286756
  1339183
GH51
  1487185
GH63
  1376519
GH71
  1373940
  1313313
  1441233
  1045418
GH72+CBM43
  1374907
GH74
  1392582
GH79
  1323085
  1352599
  1325212
  1347189
GH88
  1325036
GH92
  1372780
GH95
  1376085
GH125
  1374293
  1374319
GH128
  1286287
  1386758
  1311814
GH152
  1344596
GHnc
  1340512
  1375892
  1486534
  1338225
GT1
  1370626
  721407
  1373292
  1377798
  1365315
GT2
  1340399
  1378249
  1345761
  1405060
  1440887
  1340718
  1286406
  1289280
  1373902
  1377182
  1376818
GT3
  1331680
GT4
  1319206
  1327512
  1376050
  1389523
  1366616
GT8
  952467
GT15
  1348773
  1375043
  1377127
  1328923
GT17
  1286825
GT20
  1483858
  1301003
  1346404
GT21
  1335233
GT22
  1317803
  1354009
  1347223
  1372264
GT24
  1393008
GT31
  1432055
GT32
  1286807
  994233
  492193
  1394972
  1349152
GT33
  1296152
GT35
  1373744
GT39
  289101
  1289625
  1376919
GT48
  1336652
  1370571
GT49
  1341517
GT50
  1335749
GT57
  1371621
  1340016
GT58
  1344419
GT59
  1347642
GT66
  1373047
GT69
  1393572
  1195911
  1325105
  1301070
  490971
GT71
  1323530
  1451400
GT76
  508022
GT90
  1247647
  653207
  1337823
GTnc
  1343541
  1392986
  1333161
  1350824
  1343533
  1485289
PL1
  1446282
PL4
  1371389
PL8
  1382119
  1485239
PL14
  1335920
  1372700
  868426
  1299298
PL35
  1381662
  1332487
PL38
  1402298
  1291381
  1291421
  789231
  1295513
  1400369
  1340080
CE4
  1342114
  1370868
  1375694
  1339827
  1350079
  1403484
  1345710
  1350061
  1307256
  1376277
  530598
  1339832
CE9
  1370765
CE12
  1335773
CE16
  1349704
CEnc
  121524
AA1
  1302800
  1360287
  1360731
  1293482
  1302767
  664005
  1298994
  663851
  1338495
  1350250
  1334804
  1396181
  1350257
  1390698
  1397733
AA2
  1287161
AA3
  1349312
  472647
  1349231
  1393040
  1336176
  1386694
  1340410
  1389644
  1339153
  1312962
  1399513
  1326007
  1383939
  472412
  1371271
  1321838
  1377675
  1482698
  65306
  1289680
  1457704
AA5
  1377092
  1336600
  1362679
AA6
  1383849
AA9
  1483881
  1317350
AA14
  1119465
  1337820
  1374086
  1306882
  1336747
  1422589
CBM1+GH5
  1370895
CBM13
  1364133
  1346818
  1383463
  1381303
  1346825
  1346806
  1346798
  1363834
  1383462
  1395461
  1346802
  1486879
  1209627
  1484291
  1298853
  1395112
CBM13+CBM13
  1486887
CBM18+GH16
  1374972
CBM21
  1271385
  1388668
CBM48+GH13
  1370993
CBM50
  1388331
CBM50+CBM50
  1296759
CBM50+CBM50+CBM50+CBM50+CBM50+CBM50
  1376355
CBMnc
  550252